MapMan bin: Cell cycle organisation > DNA replication > elongation > DNA polymerase delta complex > component POLD3
Species: Olea europaea
Database: MapMan bin assignment (PLAZA 5.0)
Identifier: 13.2.3.2.3
Parent bin: Cell cycle organisation > DNA replication > elongation > DNA polymerase delta complex

Genes assigned to this bin (1):
- Oeu025328.2
